Organism: Arachis ipaensis
Source: PlantRegMap
Method: promoter scan with the factor's binding motif, no further support

Genes with the motif in their promoter (597):
Araip.BIY7X, Araip.4Q7Y9, Araip.4HI4W, Araip.C4BAX, Araip.C1YGD, Araip.6BD9J, Araip.Q5PWM, Araip.X2QNI, Araip.C2LD6, Araip.I1CUB, Araip.49939, Araip.4F106, Araip.QH8J7, Araip.K5EKQ, Araip.H279I, Araip.QZ6BX, Araip.EV8CZ, Araip.S0ZZM, Araip.RN2RB, Araip.T0SF0, Araip.Z7THM, Araip.YCR9P, Araip.Q0F1R, Araip.JS7FE, Araip.W9PNA,
Araip.MXV6P, Araip.4C08I, Araip.RRH84, Araip.R7X6W, Araip.YDH8B, Araip.1TH50, Araip.T89X7, Araip.A0C0L, Araip.A8Y1N, Araip.R3HX1, Araip.QH4UR, Araip.HQE2H, Araip.KRV6R, Araip.QZ47Q, Araip.LZA4B, Araip.FB3GC, Araip.RR9ZH, Araip.V16E1, Araip.M6LX4, Araip.N8071, Araip.G9TYG, Araip.CX6D2, Araip.S4FZM, Araip.WPZ8Y, Araip.P3YMZ,
Araip.801PH, Araip.B6V6P, Araip.EW6R1, Araip.EJ4U6, Araip.IBV65, Araip.T95FT, Araip.H8FRU, Araip.RMA3D, Araip.4F18W, Araip.C0SVX, Araip.QB7B2, Araip.J60R3, Araip.JJ6Y2, Araip.E4D1J, Araip.Y4DH0, Araip.IC25G, Araip.NVE3R, Araip.32VXM, Araip.9V46Z, Araip.Q7H3V, Araip.1TL1J, Araip.7J9AR, Araip.ZEN1Y, Araip.F0TL2, Araip.E13TP,
Araip.EC728, Araip.T3D3V, Araip.1S9ZE, Araip.J8XLB, Araip.R3DY7, Araip.QA9Y5, Araip.HB03R, Araip.83G0C, Araip.RM65A, Araip.R1GNQ, Araip.X0HMS, Araip.MJ8JV, Araip.H5WMZ, Araip.V1VTL, Araip.2X4NA, Araip.HB297, Araip.WH93Y, Araip.SIS6D, Araip.GR4PI, Araip.TWE8Y, Araip.82FMF, Araip.B1KUZ, Araip.F4WAA, Araip.GQ4LI, Araip.EN88B,
Araip.ZSU41, Araip.V41H0, Araip.B0ZB6, Araip.XH3R5, Araip.871GG, Araip.W5JDH, Araip.BNQ5K, Araip.29KUE, Araip.IG993, Araip.J993Y, Araip.WM3GV, Araip.KH6VD, Araip.AAL70, Araip.L6TM2, Araip.WM0YD, Araip.R828T, Araip.EYW5X, Araip.A7P4U, Araip.JXV3W, Araip.G3BKP, Araip.CW9ZN, Araip.J3N3E, Araip.M3WWA, Araip.L29V1, Araip.P5W3N,
Araip.H63GE, Araip.R4IH2, Araip.R2TGS, Araip.RYF1B, Araip.3J0BB, Araip.69G2C, Araip.3G0YJ, Araip.ZQQ7K, Araip.13Y1V, Araip.I11RB, Araip.03FH0, Araip.Y2C9L, Araip.F6VNT, Araip.MGD1L, Araip.GH9X1, Araip.JB7D0, Araip.SSK3T, Araip.BF4IQ, Araip.9Z5MZ, Araip.55INA, Araip.WAL04, Araip.FK91Q, Araip.3074P, Araip.N63I9, Araip.GB62P,
Araip.X17SE, Araip.A2PE6, Araip.TTJ8U, Araip.CL2J8, Araip.N2KLT, Araip.95PVD, Araip.DLK56, Araip.Y2D1E, Araip.K7MD7, Araip.Y9YMZ, Araip.EK557, Araip.K1IJE, Araip.X0AD5, Araip.B7APR, Araip.1FD8A, Araip.5XM5S, Araip.I6W4W, Araip.8G10D, Araip.I13PT, Araip.Q6GZP, Araip.H5JZZ, Araip.1M393, Araip.NFQ2S, Araip.C762E, Araip.VLM33,
Araip.J2Z71, Araip.SHD8S, Araip.1JY90, Araip.XY1W7, Araip.58VBP, Araip.J1TJZ, Araip.18621, Araip.IAJ6G, Araip.DX29W, Araip.KA1IG, Araip.R1GHV, Araip.V510X, Araip.E2X73, Araip.FWG89, Araip.KW5UK, Araip.N4MUW, Araip.WY1SH, Araip.37P6N, Araip.T64GQ, Araip.T882Z, Araip.S4KQV, Araip.8T2GL, Araip.F9VN3, Araip.AP7FN, Araip.CNE8K,
Araip.GN6CH, Araip.4T3KJ, Araip.DH2JW, Araip.QP2V9, Araip.WH3CQ, Araip.JKK7J, Araip.YKX26, Araip.SMK24, Araip.DT7IV, Araip.ST14H, Araip.CS35C, Araip.WYD1G, Araip.K6G0G, Araip.5SF5S, Araip.UZ575, Araip.9Y3NR, Araip.38ZXY, Araip.JLC9M, Araip.VD6LN, Araip.YYG3U, Araip.T94IA, Araip.VJ4S9, Araip.DSN2J, Araip.2K98J, Araip.XB9AJ,
Araip.JF4H4, Araip.UP566, Araip.AJ99C, Araip.Z79JD, Araip.D4UJE, Araip.5S1CI, Araip.YR3WS, Araip.X2AYN, Araip.YW5BZ, Araip.L05X9, Araip.ANR9F, Araip.P0XAQ, Araip.MF1I8, Araip.RI4CM, Araip.9R489, Araip.B3PL0, Araip.7M5EX, Araip.D971E, Araip.I99VF, Araip.V4MHN, Araip.7NZ80, Araip.LQ1PE, Araip.BS49C, Araip.F5AGL, Araip.VKP29,
Araip.NPX3V, Araip.422ZX, Araip.MIK3D, Araip.155AZ, Araip.C9W46, Araip.47BGG, Araip.20Z4W, Araip.XEB47, Araip.DH2VM, Araip.X0J91, Araip.Y71X3, Araip.DQ5V8, Araip.TN1VP, Araip.AF7WT, Araip.E291T, Araip.PZB7W, Araip.HTN3R, Araip.Y0NSI, Araip.T0LEM, Araip.H43AY, Araip.97NC5, Araip.K29VH, Araip.EZU9C, Araip.6B1W5, Araip.GS8UB,
Araip.FDN2A, Araip.Q6AIB, Araip.1X6DH, Araip.W5PYV, Araip.GKP06, Araip.WDY6V, Araip.WPR35, Araip.IPX7A, Araip.SW2WM, Araip.1YE5D, Araip.SIC5N, Araip.MSZ71, Araip.U0CS0, Araip.MC0JL, Araip.S7CN9, Araip.N5RLH, Araip.CQ99K, Araip.D9KAR, Araip.3HM5S, Araip.KU8WL, Araip.916DS, Araip.LY93C, Araip.0A4CX, Araip.S526H, Araip.KJJ9M,
Araip.0D3YW, Araip.GV6UK, Araip.NZ2LA, Araip.F50KT, Araip.P6JQZ, Araip.95217, Araip.CDY30, Araip.N12GY, Araip.0W6BN, Araip.R7LQW, Araip.T6D38, Araip.RLH2R, Araip.FT3GV, Araip.WF0K3, Araip.WA31I, Araip.J6YBR, Araip.D483E, Araip.09P45, Araip.S4K9T, Araip.P5EEK, Araip.T8A3L, Araip.P02VM, Araip.70XBK, Araip.F3HB9, Araip.V8CFH,
Araip.W7G6E, Araip.9Q1WT, Araip.Z4IHF, Araip.IUG52, Araip.CN91P, Araip.T79H7, Araip.Q5YN4, Araip.V8GRI, Araip.8CC6W, Araip.YR6KI, Araip.XXK30, Araip.H57KQ, Araip.6329V, Araip.DL2NY, Araip.HFE2S, Araip.7M3FG, Araip.KGD89, Araip.JB2JG, Araip.Z0KAY, Araip.V798Q, Araip.AJD0R, Araip.Z3G0Y, Araip.S8C47, Araip.F3W8Q, Araip.R19MM,
Araip.FZA0S, Araip.E24D7, Araip.K8PJZ, Araip.0CL7X, Araip.L904H, Araip.H9EMM, Araip.B9JBT, Araip.YKK11, Araip.BA7DA, Araip.A97NN, Araip.3HT9Z, Araip.YX9F1, Araip.AZL9D, Araip.P32J8, Araip.QB1DK, Araip.BHS1W, Araip.EXU6F, Araip.Z8M53, Araip.4S9MP, Araip.IM9W9, Araip.06K7D, Araip.QM8AJ, Araip.WV3GX, Araip.L79YK, Araip.7Y4RM,
Araip.4F9Q5, Araip.AZ9DD, Araip.2R38I, Araip.4CM1Q, Araip.57DCY, Araip.5YM0R, Araip.QV6MR, Araip.T1YIW, Araip.U98PA, Araip.QJ4MM, Araip.G0N76, Araip.55RZ2, Araip.81FBP, Araip.3CG1X, Araip.M9VKA, Araip.HM306, Araip.K116B, Araip.VVW1G, Araip.ID2FX, Araip.F9HUY, Araip.55QND, Araip.F07C4, Araip.C3GMT, Araip.A74JQ, Araip.JP66B,
Araip.XNB4Q, Araip.6X4YK, Araip.IU9NV, Araip.2YK70, Araip.V7MT1, Araip.VS9NF, Araip.ZWQ00, Araip.F95JQ, Araip.IA188, Araip.M052T, Araip.UAQ6C, Araip.RF102, Araip.TYZ65, Araip.XRY2X, Araip.18BBV, Araip.0F0W4, Araip.999M1, Araip.05LVU, Araip.CX9T7, Araip.A5C77, Araip.L6JLV, Araip.J97VF, Araip.R30RS, Araip.N57GU, Araip.0J2TC,
Araip.AI5IG, Araip.G3EM2, Araip.U65I2, Araip.JFW8D, Araip.33PU5, Araip.XSN9B, Araip.54D8D, Araip.LGS1Z, Araip.DP3JP, Araip.J4HI2, Araip.JH4MY, Araip.8K3LN, Araip.T5IRH, Araip.BSU8F, Araip.CN092, Araip.2JU3R, Araip.JIB5P, Araip.J53UX, Araip.B2WGG, Araip.QQ77L, Araip.Q2QUM, Araip.VT4YY, Araip.DF1A3, Araip.EID43, Araip.W06TQ,
Araip.T9CIX, Araip.TRR60, Araip.Q75U4, Araip.4H7AQ, Araip.PK64P, Araip.M6017, Araip.FW8RP, Araip.Y9RQ5, Araip.GGP20, Araip.Y73EC, Araip.G2XQ0, Araip.K30XV, Araip.Y51YY, Araip.GM47Q, Araip.Z6I73, Araip.SRA93, Araip.1D5HT, Araip.UT61U, Araip.H1BC4, Araip.BJ9AI, Araip.F5V5K, Araip.IN0FT, Araip.W3YCH, Araip.3VU90, Araip.PD6YK,
Araip.ZNF8A, Araip.V8DKH, Araip.S6KU3, Araip.5CF96, Araip.CEK2W, Araip.PWF45, Araip.31Q5V, Araip.GW6DK, Araip.9D8PC, Araip.01050, Araip.UIE4G, Araip.D5CYM, Araip.TE4CX, Araip.GV2B3, Araip.SAT3V, Araip.81UST, Araip.PJ656, Araip.46KIA, Araip.SQ4TV, Araip.8E1VL, Araip.QY9DL, Araip.ME24C, Araip.86URV, Araip.JE66F, Araip.BQ49V,
Araip.6XC58, Araip.141EY, Araip.BQ78E, Araip.U6SMM, Araip.E27FI, Araip.3JA1I, Araip.UYZ0G, Araip.0A63G, Araip.294KR, Araip.0D4LJ, Araip.X5WV0, Araip.K89QQ, Araip.6418J, Araip.X33WA, Araip.8X8D0, Araip.1M8MW, Araip.68AN1, Araip.6MJ3F, Araip.05A2I, Araip.VRX0Z, Araip.Q43YV, Araip.XFW7H, Araip.BY5SK, Araip.27INA, Araip.T6BHE,
Araip.N5E8F, Araip.1438U, Araip.C7AFU, Araip.B4ZQA, Araip.NGE1E, Araip.447IA, Araip.6J64A, Araip.SD5PB, Araip.I0V01, Araip.QLF2G, Araip.T43DP, Araip.MW8SS, Araip.S6LSH, Araip.HXX94, Araip.8R4SA, Araip.5740X, Araip.67FKS, Araip.UBH9A, Araip.IM56E, Araip.U30M2, Araip.E7V5R, Araip.0F1C0, Araip.45JEL, Araip.MD3JQ, Araip.P6GC3,
Araip.P51AR, Araip.P13WX, Araip.Y1BHQ, Araip.1F0G5, Araip.WT8SM, Araip.KU8TR, Araip.2L2PE, Araip.8P7AN, Araip.9W5MS, Araip.Q8N00, Araip.X5VHF, Araip.LA6RB, Araip.FK985, Araip.VB0LC, Araip.T9R11, Araip.14CP4, Araip.F5TQH, Araip.C2X2S, Araip.5UW3J, Araip.X6CHQ, Araip.DGZ3S, Araip.YQ21T, Araip.EDY9V, Araip.151NS, Araip.SK7LI,
Araip.T9WU6, Araip.605PA, Araip.I4IS9, Araip.YJ68E, Araip.EA9WI, Araip.81A8L, Araip.KB0T7, Araip.Z436N, Araip.JBH22, Araip.R8BB1, Araip.V8TEX, Araip.F37W0, Araip.CL471, Araip.UN1F2, Araip.D2LW3, Araip.0JU1Y, Araip.3VQ3K, Araip.BSF7G, Araip.3D3RR, Araip.14YQZ, Araip.W6K24, Araip.M9BU1

Regulon: Araip.78HJ7 targets
